BnaA01g35830D targets
Brassica napus, PlantRegMap

Method: promoter motif matches that lie in conserved elements or pass the FunTFBS conservation filter

Targets with a functional binding site (FunTFBS) (41):
BnaA01g25240D, BnaA02g12760D, BnaA02g26600D, BNAA03G00330D, BnaA03g55480D, BnaA04g07300D, BnaA04g11140D, BnaA05g04880D, BnaA06g26020D, BnaA08g10150D, BnaA08g19210D, BnaA09g06840D, BNAA09G26810D, BnaA09g26820D, BnaA10g24260D, BnaAnng13840D, BnaC01g20360D, BnaC01g33570D, BnaC02g01870D, BnaC02g34840D, BNAC03G00220D, BnaC03g02690D, BnaC03g15800D, BnaC03g16460D, BnaC03g21710D,
BnaC03g64840D, BnaC03g74840D, BnaC04g04220D, BnaC04g29540D, BnaC04g45990D, BnaC06g04700D, BnaC06g41290D, BnaC07g22190D, BnaC08g09590D, BnaC08g29540D, BnaC08g31670D, BnaC09g12180D, BnaC09g48880D, BnaC09g54210D, BnaCnng13700D, BnaCnng26420D
